Glycerol degradation via glycerol kinase pathway in Drosophila persimilis

Class: Polyol metabolism. Proteins placed by automatic annotation (unreviewed entries).

Other members. Genes: Dper\GL10517 (Dper_GL10517, B4GBH1), Dper\GL20781 (Dper_GL20781, B4H404), Dper\GL20743 (Dper_GL20743, B4H433), Dper\GL16108 (Dper_GL16108, B4H5C5)
